Folate biosynthesis - Cryptococcus tetragattii
KEGG pathway cteg00790
Organism: Cryptococcus tetragattii (Eukaryotes > Fungi > Basidiomycetes > Tremellomycetes)
Genes are placed on KEGG's reference pathway by orthology. The organism may not use every step.
Class: Metabolism > Metabolism of cofactors and vitamins

[Tetrahydrofolate biosynthesis, GTP => THF (module M00126, partly present)]
(1) GTP => Formamidopyrimidine nucleoside triphosphate. GTP + H2O <=> Formamidopyrimidine nucleoside triphosphate (R00428, EC 3.5.4.16). Catalysed by GTP cyclohydrolase IA: I308_101558 (91988416).
(2) Formamidopyrimidine nucleoside triphosphate => 2,5-Diaminopyrimidine nucleoside triphosphate. Formamidopyrimidine nucleoside triphosphate + H2O <=> 2,5-Diaminopyrimidine nucleoside triphosphate + Formate (R05046, EC 3.5.4.16). Catalysed by GTP cyclohydrolase IA: I308_101558.
(3) 2,5-Diaminopyrimidine nucleoside triphosphate <=> 2,5-Diamino-6-(5'-triphosphoryl-3',4'-trihydroxy-2'-oxopentyl)-amino-4-oxopyrimidine (R05048, EC 3.5.4.16). Catalysed by GTP cyclohydrolase IA: I308_101558.
(4) 2,5-Diamino-6-(5'-triphosphoryl-3',4'-trihydroxy-2'-oxopentyl)-amino-4-oxopyrimidine => 7,8-Dihydroneopterin 3'-triphosphate. 7,8-Dihydroneopterin 3'-triphosphate + H2O <=> 2,5-Diamino-6-(5'-triphosphoryl-3',4'-trihydroxy-2'-oxopentyl)-amino-4-oxopyrimidine (R04639, EC 3.5.4.16). Catalysed by GTP cyclohydrolase IA: I308_101558.
(5) 7,8-Dihydroneopterin 3'-triphosphate => Dihydroneopterin phosphate. Reaction R04638. No gene is listed for this step.
(6) Dihydroneopterin phosphate => 7,8-Dihydroneopterin. Reaction R04621. No gene is listed for this step.
- Alternative to steps 5-6: 7,8-Dihydroneopterin 3'-triphosphate => 7,8-Dihydroneopterin. 7,8-Dihydroneopterin 3'-triphosphate + 3 H2O <=> 7,8-Dihydroneopterin + 3 Orthophosphate (R04620, EC 3.1.3.1). Catalysed by alkaline phosphatase D: I308_104495 (91991351).
(7) 7,8-Dihydroneopterin => 6-(Hydroxymethyl)-7,8-dihydropterin. 7,8-Dihydroneopterin <=> Glycolaldehyde + 6-(Hydroxymethyl)-7,8-dihydropterin (R03504, EC 4.1.2.25). Catalysed by dihydroneopterin aldolase / 2-amino-4-hydroxy-6-hydroxymethyldihydropteridine diphosphokinase / dihydropteroate synthase: I308_102088 (91988946).
(8) 6-(Hydroxymethyl)-7,8-dihydropterin => 6-Hydroxymethyl-7,8-dihydropterin diphosphate. ATP + 6-(Hydroxymethyl)-7,8-dihydropterin <=> AMP + 6-Hydroxymethyl-7,8-dihydropterin diphosphate (R03503, EC 2.7.6.3). Catalysed by dihydroneopterin aldolase / 2-amino-4-hydroxy-6-hydroxymethyldihydropteridine diphosphokinase / dihydropteroate synthase: I308_102088.
(9) From the product of step 7: 6-(Hydroxymethyl)-7,8-dihydropterin => Dihydropteroate. 6-(Hydroxymethyl)-7,8-dihydropterin + 4-Aminobenzoate <=> Dihydropteroate + H2O (R03066, EC 2.5.1.15). Catalysed by dihydroneopterin aldolase / 2-amino-4-hydroxy-6-hydroxymethyldihydropteridine diphosphokinase / dihydropteroate synthase: I308_102088.
(10) From the product of step 8: 6-Hydroxymethyl-7,8-dihydropterin diphosphate => Dihydropteroate. 6-Hydroxymethyl-7,8-dihydropterin diphosphate + 4-Aminobenzoate <=> Diphosphate + Dihydropteroate (R03067, EC 2.5.1.15). Catalysed by dihydroneopterin aldolase / 2-amino-4-hydroxy-6-hydroxymethyldihydropteridine diphosphokinase / dihydropteroate synthase: I308_102088.
(11) Dihydropteroate => Dihydrofolate. ATP + Dihydropteroate + L-Glutamate <=> ADP + Orthophosphate + Dihydrofolate (R02237, EC 6.3.2.12, 6.3.2.17). Catalysed by folylpolyglutamate synthase: I308_102170 (91989028); dihydrofolate synthase: I308_105959 (91992814).
(12) Dihydrofolate <=> Tetrahydrofolate. Tetrahydrofolate + NAD+ <=> Dihydrofolate + NADH + H+ (R00936, EC 1.5.1.3). Catalysed by dihydrofolate reductase: I308_105544 (91992399). Alternatively: Tetrahydrofolate + NADP+ <=> Dihydrofolate + NADPH + H+ (R00939, EC 1.5.1.3). Catalysed by dihydrofolate reductase: I308_105544.

[Further reactions]
- GTP => 2,5-Diamino-6-(5-phospho-D-ribosylamino)pyrimidin-4(3H)-one. GTP + 4 H2O <=> Formate + 2,5-Diamino-6-(5-phospho-D-ribosylamino)pyrimidin-4(3H)-one + 2 Orthophosphate (R00425, EC 3.5.4.25). Catalysed by GTP cyclohydrolase II: I308_101156 (91988014).
- Dihydrofolate <=> Folate. Dihydrofolate + NAD+ <=> Folate + NADH + H+ (R02235, EC 1.5.1.3). Catalysed by dihydrofolate reductase: I308_105544.
- Folate => Tetrahydrofolate. Tetrahydrofolate + 2 NAD+ <=> Folate + 2 NADH + 2 H+ (R00937, EC 1.5.1.3). Catalysed by dihydrofolate reductase: I308_105544.
- Tetrahydrofolate <=> THF-L-glutamate. ATP + Tetrahydrofolate + L-Glutamate <=> ADP + Orthophosphate + THF-L-glutamate (R00942, EC 6.3.2.17). Catalysed by folylpolyglutamate synthase: I308_102170.
- Folate => Tetrahydrofolate. Tetrahydrofolate + 2 NADP+ <=> Folate + 2 NADPH + 2 H+ (R00940, EC 1.5.1.3). Catalysed by dihydrofolate reductase: I308_105544.
- Dihydrofolate <=> Folate. Dihydrofolate + NADP+ <=> Folate + NADPH + H+ (R02236, EC 1.5.1.3). Catalysed by dihydrofolate reductase: I308_105544.
- 7,8-Dihydrobiopterin => Tetrahydrobiopterin. Tetrahydrobiopterin + NADP+ <=> 7,8-Dihydrobiopterin + NADPH + H+ (R11765, EC 1.5.1.3). Catalysed by dihydrofolate reductase: I308_105544.
- Chorismate => 4-Amino-4-deoxychorismate. Chorismate + L-Glutamine <=> 4-Amino-4-deoxychorismate + L-Glutamate (R01716, EC 2.6.1.85). Catalysed by para-aminobenzoate synthetase: I308_101177 (91988035).
- 4-Amino-4-deoxychorismate => 4-Aminobenzoate. 4-Amino-4-deoxychorismate <=> 4-Aminobenzoate + Pyruvate (R05553, EC 4.1.3.38). Catalysed by 4-amino-4-deoxychorismate lyase: I308_104270 (91991126).
- THF-polyglutamate <=> THF-polyglutamate. ATP + THF-polyglutamate(n) + L-Glutamate <=> ADP + Orthophosphate + THF-polyglutamate(n+1) (R04241, EC 6.3.2.17). Catalysed by folylpolyglutamate synthase: I308_102170.
